Pathway: Acute myeloid leukemia - Cavia porcellus (domestic guinea pig)
KEGG pathway cpoc05221
Organism: Cavia porcellus (domestic guinea pig) (Eukaryotes > Animals > Mammals > Rodents)
The steps and any description are KEGG's general ones. This genome's genes are matched to them by orthology.
Class: Human Diseases > Cancer: specific types

Acute myeloid leukemia (AML) is a disease that is characterized by uncontrolled proliferation of clonal neoplastic cells and accumulation in the bone marrow of blasts with an impaired differentiation program. AML accounts for approximately 80% of all adult leukemias and remains the most common cause of leukemia death. Two major types of genetic events have been described that are crucial for leukemic transformation. A proposed necessary first event is disordered cell growth and upregulation of cell survival genes. The most common of these activating events were observed in the RTK Flt3, in N-Ras and K-Ras, in Kit, and sporadically in other RTKs. Alterations in myeloid transcription factors governing hematopoietic differentiation provide second necessary event for leukemogenesis. Transcription factor fusion proteins such as AML-ETO, PML-RARalpha or PLZF-RARalpha block myeloid cell differentiation by repressing target genes. In other cases, the transcription factors themselves are mutated.

[Interactions and regulation (reference wiring, genes placed by orthology)]
  Kit activates Pik3cd group (Pik3cd, Pik3cb, Pik3ca, Pik3r1, Pik3r2, Pik3r3), Grb2 and Stat3/Stat5b/100716811 [STAT5A].
  Grb2 activates Sos1/Sos2.
  Sos1/Sos2 activates Hras/Kras/Nras.
  Hras/Kras/Nras activates Pik3cd group and Braf/Raf1/Araf.
  Pik3cd group is linked to Akt1/Akt2/Akt3 via Phosphatidylinositol-3,4,5-trisphosphate.
  Akt1/Akt2/Akt3 activates Chuk/Ikbkb/Ikbkg and Mtor by phosphorylation.
  Akt1/Akt2/Akt3 inhibits Bad by phosphorylation.
  Chuk/Ikbkb/Ikbkg acts indirectly on Nfkb1/Rela.
  Mtor activates Rps6kb2/Rps6kb1.
  Mtor inhibits Eif4ebp1.
  Braf/Raf1/Araf activates Map2k1/Map2k2 by phosphorylation.
  Map2k1/Map2k2 activates Mapk1/Mapk3 by phosphorylation.
  Stat3/Stat5b/100716811 [STAT5A] induces expression of Pim1 and Pim2.
  Flt3 activates Pik3cd group, Grb2 and Stat3/Stat5b/100716811 [STAT5A].
  Flt3 inhibits Cebpa and Spi1.
  Spi1 has lost its interaction with Cd14, Itgam and 100721479 [FCGR1A] group (100721479 [FCGR1A], 100722313 [FCGR1A], 100722862 [FCGR1A], 100723692 [FCGR1A]).
  Cebpa has lost its interaction with Per2.
  Nras activates Pik3cd group and Braf/Raf1/Araf.
  Kras activates Pik3cd group and Braf/Raf1/Araf.
  Runx1 has lost its interaction with Csf1r, Mpo and Csf2.
  Runx1/Runx1t1 inhibits Cebpa and Spi1.
  Runx1/Runx1t1 induces expression of Jup.
  Jup induces expression of Ccnd1, Myc and Ppard.
  Jup binds Tcf7 group (Tcf7, Tcf7l1, Tcf7l2, Lef1).
  Spi1 has lost its interaction with Csf1r.
  Rara/Pml induces expression of Ccna1/Ccna2, Jup, Rara/Zbtb16 and Myc.
  Rara/Pml inhibits Spi1.
  Rara/Pml represses expression of Cebpe and Bcl2a1.
  Rara/Zbtb16 induces expression of Ccna1/Ccna2 and Jup.
  Rara/Zbtb16 represses expression of Dusp6.

[Genes]
  Pik3cd (100720622): phosphatidylinositol 4,5-bisphosphate 3-kinase catalytic subunit delta isoform isoform X1 [K00922; EC 2.7.1.153]
  Pik3cb (100727986): phosphatidylinositol 4,5-bisphosphate 3-kinase catalytic subunit beta isoform [K00922; EC 2.7.1.153]
  Pik3ca (100735084): LOW QUALITY PROTEIN: phosphatidylinositol 4,5-bisphosphate 3-kinase catalytic subunit alpha isoform [K00922; EC 2.7.1.153]
  Bad (100734151): bcl2-associated agonist of cell death isoform X2 [K02158]
  Bcl2a1 (100732983): bcl-2-related protein A1 [K02162]
  Nfkb1 (100730075): nuclear factor NF-kappa-B p105 subunit isoform X1 [K02580]
  Tcf7 (100712802): transcription factor 7 [K02620]
  Per2 (100713579): period circadian protein homolog 2 isoform X1 [K02633]
  Pik3r1 (100730242): LOW QUALITY PROTEIN: phosphatidylinositol 3-kinase regulatory subunit alpha [K02649]
  Pik3r2 (100734044): phosphatidylinositol 3-kinase regulatory subunit beta [K02649]
  Pik3r3 (100734206): phosphatidylinositol 3-kinase regulatory subunit gamma isoform X1 [K02649]
  Hras (100735038): GTPase HRas isoform X1 [K02833]
  Sos1 (100721165): LOW QUALITY PROTEIN: son of sevenless homolog 1 [K03099]
  Sos2 (100726398): son of sevenless homolog 2 [K03099]
  Grb2 (100715453): growth factor receptor-bound protein 2 [K04364]
  Braf (100717765): LOW QUALITY PROTEIN: serine/threonine-protein kinase B-raf [K04365; EC 2.7.11.1]
  Raf1 (100720110): RAF proto-oncogene serine/threonine-protein kinase isoform X2 [K04366; EC 2.7.11.1]
  Map2k1 (100712888): dual specificity mitogen-activated protein kinase kinase 1 isoform X2 [K04368; EC 2.7.12.2]
  Map2k2 (100728923): dual specificity mitogen-activated protein kinase kinase 2 [K04369; EC 2.7.12.2]
  Mapk1 (100715180): mitogen-activated protein kinase 1 [K04371; EC 2.7.11.24]
  Mapk3 (100725692): mitogen-activated protein kinase 3 [K04371; EC 2.7.11.24]
  Myc (100724557): myc proto-oncogene protein isoform X2 [K04377]
  Cd14 (100735312): LOW QUALITY PROTEIN: monocyte differentiation antigen CD14 [K04391]
  Akt1 (100714724): RAC-alpha serine/threonine-protein kinase [K04456; EC 2.7.11.1]
  Akt2 (100719925): RAC-beta serine/threonine-protein kinase [K04456; EC 2.7.11.1]
  Akt3 (100724315): LOW QUALITY PROTEIN: RAC-gamma serine/threonine-protein kinase [K04456; EC 2.7.11.1]
  Chuk (100726357): inhibitor of nuclear factor kappa-B kinase subunit alpha isoform X1 [K04467; EC 2.7.11.10]
  Tcf7l1 (100731379): transcription factor 7-like 1 [K04490]
  Tcf7l2 (100715721): transcription factor 7-like 2 isoform X1 [K04491]
  Lef1 (100716066): lymphoid enhancer-binding factor 1 isoform X2 [K04492]
  Ccnd1 (100729808): G1/S-specific cyclin-D1 [K04503]
  Ppard (100725136): peroxisome proliferator-activated receptor delta [K04504]
  Rps6kb2 (100722430): ribosomal protein S6 kinase beta-2 isoform X1 [K04688; EC 2.7.11.1]
  Rps6kb1 (100727216): LOW QUALITY PROTEIN: ribosomal protein S6 kinase beta-1 [K04688; EC 2.7.11.1]
  Stat3 (100717084): signal transducer and activator of transcription 3 isoform X3 [K04692]
  Pim1 (100724588): serine/threonine-protein kinase pim-1 [K04702; EC 2.7.11.1]
  Rela (100724366): transcription factor p65 isoform X1 [K04735]
  Csf1r (100726053): macrophage colony-stimulating factor 1 receptor [K05090; EC 2.7.10.1]
  Kit (100726397): mast/stem cell growth factor receptor Kit [K05091; EC 2.7.10.1]
  Flt3 (100732047): receptor-type tyrosine-protein kinase FLT3 [K05092; EC 2.7.10.1]
  Csf2 (100135508): granulocyte-macrophage colony-stimulating factor [K05427]
  Itgam (100135561): LOW QUALITY PROTEIN: integrin alpha-M [K06461]
  100721479: high affinity immunoglobulin gamma Fc receptor I-like [K06498]
  100722313: high affinity immunoglobulin gamma Fc receptor I-like [K06498]
  100722862: high affinity immunoglobulin gamma Fc receptor I-like [K06498]
  100723692: putative high affinity immunoglobulin gamma Fc receptor IC [K06498]
  Ccna1 (100716489): cyclin-A1 isoform X1 [K06627]
  Ccna2 (100716947): cyclin-A2 [K06627]
  Mtor (100724938): serine/threonine-protein kinase mTOR [K07203; EC 2.7.11.1]
  Eif4ebp1 (100733182): eukaryotic translation initiation factor 4E-binding protein 1 [K07205]
  Ikbkb (100724538): inhibitor of nuclear factor kappa-B kinase subunit beta isoform X1 [K07209; EC 2.7.11.10]
  Ikbkg (100722308): NF-kappa-B essential modulator isoform X1 [K07210]
  Kras (100716262): GTPase KRas isoform X3 [K07827]
  Nras (100135584): GTPase NRas [K07828]
  Runx1 (100724149): runt-related transcription factor 1 isoform X2 [K08367]
  Rara (100728220): retinoic acid receptor alpha isoform X2 [K08527]
  Pim2 (100718547): serine/threonine-protein kinase pim-2 isoform X2 [K08806; EC 2.7.11.1]
  Araf (100727629): serine/threonine-protein kinase A-Raf [K08845; EC 2.7.11.1]
  Cebpa (101787350): LOW QUALITY PROTEIN: CCAAT/enhancer-binding protein alpha [K09055]
  Spi1 (100727094): LOW QUALITY PROTEIN: transcription factor PU.1 [K09438]
  Cebpe (100729561): CCAAT/enhancer-binding protein epsilon [K10051]
  Runx1t1 (100724443): protein CBFA2T1 isoform X1 [K10053]
  Pml (100720832): protein PML isoform X1 [K10054; EC 2.3.2.-]
  Zbtb16 (100732029): zinc finger and BTB domain-containing protein 16 [K10055]
  Jup (100714103): junction plakoglobin [K10056]
  Mpo (100725291): myeloperoxidase [K10789; EC 1.11.2.2]
  100716811: signal transducer and activator of transcription 5A [K11223]
  Stat5b (100716532): signal transducer and activator of transcription 5B isoform X2 [K11224]
  Dusp6 (100720904): dual specificity protein phosphatase 6 [K21946; EC 3.1.3.16, 3.1.3.48]
